L-proline biosynthesis in Pontibacter chinhatensis

Class: Amino-acid biosynthesis. Proteins placed by automatic annotation (unreviewed entries).

Other members. Genes: SAMN05421739_103454 (A0A1I2UA24)
